A KEGG organism pathway
Organism: Brevundimonas albigilva (Prokaryotes > Bacteria > Alphaproteobacteria > Brevundimonas)
Genes are placed on KEGG's reference pathway by orthology. The organism may not use every step.

Reaction sequence 1
1) Phosphoenolpyruvate + CO2 => Oxaloacetate. Orthophosphate + Oxaloacetate <=> H2O + Phosphoenolpyruvate + CO2 (R00345, EC 4.1.1.31). Catalysed by phosphoenolpyruvate carboxylase: ppc (M8231_12860).
2) Oxaloacetate => (S)-Malate. (S)-Malate + NAD+ <=> Oxaloacetate + NADH + H+ (R00342, EC 1.1.1.37). Catalysed by malate dehydrogenase: mdh (M8231_12820).

Reaction sequence 2
1) (S)-Malate <=> Pyruvate + CO2. (S)-Malate + NADP+ <=> Pyruvate + CO2 + NADPH + H+ (R00216, EC 1.1.1.40). Catalysed by malate dehydrogenase (oxaloacetate-decarboxylating)(NADP+): M8231_15205.
2) Pyruvate => Phosphoenolpyruvate. ATP + Pyruvate + Orthophosphate <=> AMP + Phosphoenolpyruvate + Diphosphate (R00206, EC 2.7.9.1). Catalysed by pyruvate, orthophosphate dikinase: ppdK (M8231_02815).

Reaction sequence 3 (genes listed for only part of it)
1) CO2 + D-Ribulose 1,5-bisphosphate => 3-Phospho-D-glycerate. Reaction R00024. No gene is listed for this step.
2) 3-Phospho-D-glycerate => 3-Phospho-D-glyceroyl phosphate. ATP + 3-Phospho-D-glycerate <=> ADP + 3-Phospho-D-glyceroyl phosphate (R01512, EC 2.7.2.3). Catalysed by phosphoglycerate kinase: M8231_02280.
3) 3-Phospho-D-glyceroyl phosphate => D-Glyceraldehyde 3-phosphate. D-Glyceraldehyde 3-phosphate + Orthophosphate + NAD+ <=> 3-Phospho-D-glyceroyl phosphate + NADH + H+ (R01061, EC 1.2.1.12). Catalysed by glyceraldehyde 3-phosphate dehydrogenase (phosphorylating): gap (M8231_02285), gap (M8231_16620).
4) D-Glyceraldehyde 3-phosphate <=> Glycerone phosphate (R01015, EC 5.3.1.1). Catalysed by triosephosphate isomerase (TIM): tpiA (M8231_07090).
5) D-Glyceraldehyde 3-phosphate + Glycerone phosphate => D-Fructose 1,6-bisphosphate. D-Fructose 1,6-bisphosphate <=> Glycerone phosphate + D-Glyceraldehyde 3-phosphate (R01068, EC 4.1.2.13). Catalysed by fructose-bisphosphate aldolase, class II: fba (M8231_02275).
6) D-Fructose 1,6-bisphosphate => D-Fructose 6-phosphate. D-Fructose 1,6-bisphosphate + H2O <=> D-Fructose 6-phosphate + Orthophosphate (R00762, EC 3.1.3.11). Catalysed by fructose-1,6-bisphosphatase I: M8231_09985.
7) D-Fructose 6-phosphate + D-Glyceraldehyde 3-phosphate <=> D-Erythrose 4-phosphate + D-Xylulose 5-phosphate (R01067, EC 2.2.1.1). Catalysed by transketolase: tkt (M8231_04880).
8) D-Erythrose 4-phosphate + Glycerone phosphate => Sedoheptulose 1,7-bisphosphate. Sedoheptulose 1,7-bisphosphate <=> Glycerone phosphate + D-Erythrose 4-phosphate (R01829, EC 4.1.2.13). Catalysed by fructose-bisphosphate aldolase, class II: fba.
9) From the product of step 7: D-Erythrose 4-phosphate + D-Fructose 6-phosphate => Sedoheptulose 7-phosphate + D-Glyceraldehyde 3-phosphate. Sedoheptulose 7-phosphate + D-Glyceraldehyde 3-phosphate <=> D-Erythrose 4-phosphate + D-Fructose 6-phosphate (R08575, EC 2.2.1.2). Catalysed by transaldolase: fsa (M8231_00960).
10) From the product of step 8: Sedoheptulose 1,7-bisphosphate => Sedoheptulose 7-phosphate. Reaction R01845. No gene is listed for this step.
11) Sedoheptulose 7-phosphate + D-Glyceraldehyde 3-phosphate <=> D-Ribose 5-phosphate + D-Xylulose 5-phosphate (R01641, EC 2.2.1.1). Catalysed by transketolase: tkt.
12) D-Ribose 5-phosphate <=> D-Ribulose 5-phosphate (R01056, EC 5.3.1.6). Catalysed by ribose 5-phosphate isomerase A: rpiA (M8231_06235), rpiA (M8231_16615).
13) From the product of step 11: D-Xylulose 5-phosphate => D-Ribulose 5-phosphate. D-Ribulose 5-phosphate <=> D-Xylulose 5-phosphate (R01529, EC 5.1.3.1). Catalysed by ribulose-phosphate 3-epimerase: rpe (M8231_13405).
14) D-Ribulose 5-phosphate => D-Ribulose 1,5-bisphosphate. Reaction R01523. No gene is listed for this step.

This pathway is Carbon fixation in photosynthetic organisms - Brevundimonas albigilva.
KEGG pathway balb00710
Class: Metabolism > Energy metabolism

Modules complete in this genome
* CAM (Crassulacean acid metabolism), dark (M00168)
* CAM (Crassulacean acid metabolism), light (M00169)
